A KEGG organism pathway
Organism: Rickettsia montanensis (Prokaryotes > Bacteria > Alphaproteobacteria > Rickettsia)
The steps and any description are KEGG's general ones. This genome's genes are matched to them by orthology.

Reactions:
  UDP-N-acetyl-alpha-D-glucosamine => UDP-N-acetyl-3-(1-carboxyvinyl)-D-glucosamine. Phosphoenolpyruvate + UDP-N-acetyl-alpha-D-glucosamine <=> UDP-N-acetyl-3-(1-carboxyvinyl)-D-glucosamine + Orthophosphate (R00660, EC 2.5.1.7). Catalysed by UDP-N-acetylglucosamine 1-carboxyvinyltransferase: MCI_01620.
  UDP-N-acetyl-3-(1-carboxyvinyl)-D-glucosamine => UDP-N-acetylmuramate. UDP-N-acetylmuramate + NAD+ <=> UDP-N-acetyl-3-(1-carboxyvinyl)-D-glucosamine + NADH + H+ (R03191, EC 1.3.1.98). Catalysed by UDP-N-acetylmuramate dehydrogenase: murB (MCI_05870).
  UDP-N-acetylmuramate => UDP-N-acetylmuramoyl-L-alanine. ATP + UDP-N-acetylmuramate + L-Alanine <=> ADP + Orthophosphate + UDP-N-acetylmuramoyl-L-alanine (R03193, EC 6.3.2.8). Catalysed by UDP-N-acetylmuramate--alanine ligase: murC (MCI_05865).
  UDP-N-acetylmuramoyl-L-alanine => UDP-N-acetylmuramoyl-L-alanyl-D-glutamate. ATP + UDP-N-acetylmuramoyl-L-alanine + D-Glutamate <=> ADP + Orthophosphate + UDP-N-acetylmuramoyl-L-alanyl-D-glutamate (R02783, EC 6.3.2.9). Catalysed by UDP-N-acetylmuramoylalanine--D-glutamate ligase: murD (MCI_07015).
  UDP-N-acetylmuramoyl-L-alanyl-gamma-D-glutamyl-L-lysine + D-Alanyl-D-alanine => UDPMurNAc(oyl-L-Ala-D-gamma-Glu-L-Lys-D-Ala-D-Ala). ATP + UDP-N-acetylmuramoyl-L-alanyl-gamma-D-glutamyl-L-lysine + D-Alanyl-D-alanine <=> ADP + Orthophosphate + UDPMurNAc(oyl-L-Ala-D-gamma-Glu-L-Lys-D-Ala-D-Ala) (R04573, EC 6.3.2.10). Catalysed by UDP-N-acetylmuramoyl-tripeptide--D-alanyl-D-alanine ligase: MCI_01760.
  UDPMurNAc(oyl-L-Ala-D-gamma-Glu-L-Lys-D-Ala-D-Ala) + di-trans,poly-cis-Undecaprenyl phosphate => MurAc(oyl-L-Ala-D-gamma-Glu-L-Lys-D-Ala-D-Ala)-diphospho-undecaprenol. UDPMurNAc(oyl-L-Ala-D-gamma-Glu-L-Lys-D-Ala-D-Ala) + di-trans,poly-cis-Undecaprenyl phosphate <=> UMP + MurAc(oyl-L-Ala-D-gamma-Glu-L-Lys-D-Ala-D-Ala)-diphospho-undecaprenol (R05629, EC 2.7.8.13). Catalysed by phospho-N-acetylmuramoyl-pentapeptide-transferase: mraY (MCI_01755).
  MurAc(oyl-L-Ala-D-gamma-Glu-L-Lys-D-Ala-D-Ala)-diphospho-undecaprenol => Undecaprenyl-diphospho-N-acetylmuramoyl-(N-acetylglucosamine)-L-alanyl-gamma-D-glutamyl-L-lysyl-D-alanyl-D-alanine. MurAc(oyl-L-Ala-D-gamma-Glu-L-Lys-D-Ala-D-Ala)-diphospho-undecaprenol + UDP-N-acetyl-alpha-D-glucosamine <=> Undecaprenyl-diphospho-N-acetylmuramoyl-(N-acetylglucosamine)-L-alanyl-gamma-D-glutamyl-L-lysyl-D-alanyl-D-alanine + UDP (R05662, EC 2.4.1.227). Catalysed by UDP-N-acetylglucosamine--N-acetylmuramyl-(pentapeptide) pyrophosphoryl-undecaprenol N-acetylglucosamine transferase: murG (MCI_07025).
  UDP-N-acetylmuramoyl-L-alanyl-D-glutamate => UDP-N-acetylmuramoyl-L-alanyl-gamma-D-glutamyl-meso-2,6-diaminopimelate. ATP + UDP-N-acetylmuramoyl-L-alanyl-D-glutamate + meso-2,6-Diaminoheptanedioate <=> ADP + Orthophosphate + UDP-N-acetylmuramoyl-L-alanyl-gamma-D-glutamyl-meso-2,6-diaminopimelate (R02788, EC 6.3.2.13). Catalysed by UDP-N-acetylmuramoyl-L-alanyl-D-glutamate--2,6-diaminopimelate ligase: murE (MCI_01765).
  UDP-N-acetylmuramoyl-L-alanyl-gamma-D-glutamyl-meso-2,6-diaminopimelate + D-Alanyl-D-alanine => UDP-N-acetylmuramoyl-L-alanyl-D-glutamyl-6-carboxy-L-lysyl-D-alanyl-D-alanine. ATP + UDP-N-acetylmuramoyl-L-alanyl-gamma-D-glutamyl-meso-2,6-diaminopimelate + D-Alanyl-D-alanine <=> ADP + Orthophosphate + UDP-N-acetylmuramoyl-L-alanyl-D-glutamyl-6-carboxy-L-lysyl-D-alanyl-D-alanine (R04617, EC 6.3.2.10). Catalysed by UDP-N-acetylmuramoyl-tripeptide--D-alanyl-D-alanine ligase: MCI_01760.
  UDP-N-acetylmuramoyl-L-alanyl-D-glutamyl-6-carboxy-L-lysyl-D-alanyl-D-alanine + di-trans,poly-cis-Undecaprenyl phosphate => Undecaprenyl-diphospho-N-acetylmuramoyl-L-alanyl-D-glutamyl-meso-2,6-diaminopimeloyl-D-alanyl-D-alanine. UDP-N-acetylmuramoyl-L-alanyl-D-glutamyl-6-carboxy-L-lysyl-D-alanyl-D-alanine + di-trans,poly-cis-Undecaprenyl phosphate <=> UMP + Undecaprenyl-diphospho-N-acetylmuramoyl-L-alanyl-D-glutamyl-meso-2,6-diaminopimeloyl-D-alanyl-D-alanine (R05630, EC 2.7.8.13). Catalysed by phospho-N-acetylmuramoyl-pentapeptide-transferase: mraY.
  Undecaprenyl-diphospho-N-acetylmuramoyl-L-alanyl-D-glutamyl-meso-2,6-diaminopimeloyl-D-alanyl-D-alanine => Undecaprenyl-diphospho-N-acetylmuramoyl-(N-acetylglucosamine)-L-alanyl-D-glutamyl-meso-2,6-diaminopimeloyl-D-alanyl-D-alanine. Undecaprenyl-diphospho-N-acetylmuramoyl-L-alanyl-D-glutamyl-meso-2,6-diaminopimeloyl-D-alanyl-D-alanine + UDP-N-acetyl-alpha-D-glucosamine <=> Undecaprenyl-diphospho-N-acetylmuramoyl-(N-acetylglucosamine)-L-alanyl-D-glutamyl-meso-2,6-diaminopimeloyl-D-alanyl-D-alanine + UDP (R05032, EC 2.4.1.227). Catalysed by UDP-N-acetylglucosamine--N-acetylmuramyl-(pentapeptide) pyrophosphoryl-undecaprenol N-acetylglucosamine transferase: murG.
  UDP-N-acetyl-3-(1-carboxyvinyl)-D-glucosamine => UDP-N-acetylmuramate. UDP-N-acetylmuramate + NADP+ <=> UDP-N-acetyl-3-(1-carboxyvinyl)-D-glucosamine + NADPH + H+ (R03192, EC 1.3.1.98). Catalysed by UDP-N-acetylmuramate dehydrogenase: murB.
  D-Alanine <=> D-Alanyl-D-alanine. ATP + 2 D-Alanine <=> ADP + Orthophosphate + D-Alanyl-D-alanine (R01150, EC 6.3.2.4). Catalysed by D-alanine-D-alanine ligase: ddl (MCI_05875).
  trans,trans-Farnesyl diphosphate => di-trans,poly-cis-Undecaprenyl diphosphate. trans,trans-Farnesyl diphosphate + 8 Isopentenyl diphosphate <=> di-trans,poly-cis-Undecaprenyl diphosphate + 8 Diphosphate (R06447, EC 2.5.1.31). Catalysed by undecaprenyl diphosphate synthase: MCI_00065.

Other genes on the map:
  MCI_03475: penicillin-binding protein 1A [K05366; EC 2.4.99.28, 3.4.16.4]
  MCI_05475: bifunctional penicillin-binding protein 1C [K05367; EC 2.4.99.28]
  MCI_07020: cell division protein FtsW [K03588; EC 2.4.99.28]
  MCI_06080: rod shape-determining protein rodA [K05837; EC 2.4.99.28]
  MCI_01490: penicillin-binding protein [K05515; EC 3.4.16.4]
  MCI_01500: penicillin-binding protein [K03587; EC 3.4.16.4]
  MCI_06890: Penicillin-binding protein dacF precursor [K07258; EC 3.4.16.4]

Name of this pathway: Peptidoglycan biosynthesis - Rickettsia montanensis
KEGG pathway rmo00550
Class: Metabolism > Glycan biosynthesis and metabolism
